One subsystem of Path2Models BMID000000141148, a genome-scale metabolic model of Thermococcus sibiricus (strain MM 739 / DSM 12597): 2 reactions and 2 genes.
The model assigns no subsystems; reactions are grouped by the KEGG pathway of their KEGG reaction, so a group may be only a fragment of its pathway. Arrows are two-way because the pipeline did not curate directions.

1. 4-Nitrophenyl phosphate phosphohydrolase, EC 3.1.3.1, 3.1.3.2, 3.1.3.41
   H2O + 4-nitrophenyl phosphate <-> H(+) + 4-nitrophenolate + phosphate  (intracellular)
   Genes: TSIB_RS00115

2. Benzoyl phosphate phosphohydrolase, EC 3.6.1.7
   H2O + Benzoyl phosphate <-> 2 H(+) + benzoate + phosphate  (intracellular)
   Genes: TSIB_RS05650

Genes: TSIB_RS00115, TSIB_RS05650

Subsystem: Aminobenzoate degradation